MapMan bin: Cell cycle organisation > DNA replication > preinitiation > DNA topoisomerase (TOP1)
Species: Ananas comosus
Database: MapMan bin assignment (PLAZA 5.0)
Identifier: 13.2.1.5
Parent bin: Cell cycle organisation > DNA replication > preinitiation

Genes assigned to this bin (2):
- Aco013563
- LOC109726401 (DNA topoisomerase 1 beta-like)
